Glycerol degradation via glycerol kinase pathway in Tumebacillus avium

Class: Polyol metabolism. Proteins placed by automatic annotation (unreviewed entries).

Sub-pathway: sn-glycerol 3-phosphate from glycerol
Step 1 of 1: glycerol kinase (EC 2.7.1.30). Genes: glpK (CBW65_20660, A0A1Y0IR52)
  glycerol + ATP = sn-glycerol 3-phosphate + ADP + H(+) [RHEA:21644]

Sub-pathway: glycerone phosphate from sn-glycerol 3-phosphate (anaerobic route)
Step 1 of 1: glycerol-3-phosphate dehydrogenase (EC 1.1.5.3). Genes: CBW65_10330 (A0A1Y0ILG9)
  a quinone + sn-glycerol 3-phosphate = dihydroxyacetone phosphate + a quinol [RHEA:18977]
